L-histidine biosynthesis in Saccharomyces cerevisiae RM11-1a

Class: Amino-acid biosynthesis. Proteins placed by automatic annotation (unreviewed entries).

Sub-pathway: L-histidine from 5-phospho-alpha-D-ribose 1-diphosphate
Step 1 of 9: ATP phosphoribosyltransferase (EC 2.4.2.17). Genes: SCRG_04528 (B3LS69)
  1-(5-phospho-beta-D-ribosyl)-ATP + diphosphate = 5-phospho-alpha-D-ribose 1-diphosphate + ATP [RHEA:18473]
Step 3 of 9: phosphoribosyl-AMP cyclohydrolase (EC 3.5.4.19); phosphoribosyl-ATP diphosphatase (EC 3.6.1.31); histidinol dehydrogenase (EC 1.1.1.23). Genes: SCRG_05378 (B3LU52)
  1-(5-phospho-beta-D-ribosyl)-5'-AMP + H2O = 1-(5-phospho-beta-D-ribosyl)-5-[(5-phospho-beta-D-ribosylamino)methylideneamino]imidazole-4-carboxamide [RHEA:20049]
  1-(5-phospho-beta-D-ribosyl)-ATP + H2O = 1-(5-phospho-beta-D-ribosyl)-5'-AMP + diphosphate + H(+) [RHEA:22828]
  L-histidinol + 2 NAD(+) + H2O = L-histidine + 2 NADH + 3 H(+) [RHEA:20641]
Step 4 of 9: 1-(5-phosphoribosyl)-5-[(5-phosphoribosylamino)methylideneamino]imidazole-4-carboxamide isomerase (EC 5.3.1.16). Genes: SCRG_05199 (B3LTM8)
  1-(5-phospho-beta-D-ribosyl)-5-[(5-phospho-beta-D-ribosylamino)methylideneamino]imidazole-4-carboxamide = 5-[(5-phospho-1-deoxy-D-ribulos-1-ylimino)methylamino]-1-(5-phospho-beta-D-ribosyl)imidazole-4-carboxamide [RHEA:15469]
Step 5 of 9: imidazole glycerol-phosphate synthase (EC 4.3.2.10); glutaminase (EC 3.5.1.2). Genes: SCRG_02722 (B3LMR4)
  5-[(5-phospho-1-deoxy-D-ribulos-1-ylimino)methylamino]-1-(5-phospho-beta-D-ribosyl)imidazole-4-carboxamide + L-glutamine = D-erythro-1-(imidazol-4-yl)glycerol 3-phosphate + 5-amino-1-(5-phospho-beta-D-ribosyl)imidazole-4-carboxamide + L-glutamate + H(+) [RHEA:24793]
  L-glutamine + H2O = L-glutamate + NH4(+) [RHEA:15889]
Step 8 of 9: histidinol-phosphatase (EC 3.1.3.15). Genes: SCRG_05572 (B3LUN4)
  L-histidinol phosphate + H2O = L-histidinol + phosphate [RHEA:14465]
